CDP-diacylglycerol biosynthesis in Bos indicus

Class: Phospholipid metabolism. Proteins placed by automatic annotation (unreviewed entries).

Sub-pathway: CDP-diacylglycerol from sn-glycerol 3-phosphate
Step 1 of 3: glycerol-3-phosphate 1-O-acyltransferase (EC 2.3.1.15). Genes: GPAM (A0A6P5AND6)
  sn-glycerol 3-phosphate + an acyl-CoA = a 1-acyl-sn-glycero-3-phosphate + CoA [RHEA:15325]
  sn-glycerol 3-phosphate + hexadecanoyl-CoA = 1-hexadecanoyl-sn-glycero-3-phosphate + CoA [RHEA:35723]
  sn-glycerol 3-phosphate + (9Z)-octadecenoyl-CoA = 1-(9Z-octadecenoyl)-sn-glycero-3-phosphate + CoA [RHEA:37199]
  dodecanoyl-CoA + sn-glycerol 3-phosphate = 1-dodecanoyl-sn-glycerol 3-phosphate + CoA [RHEA:35727]
  (9Z,12Z)-octadecadienoyl-CoA + sn-glycerol 3-phosphate = 1-(9Z,12Z)-octadecadienoyl-sn-glycero-3-phosphate + CoA [RHEA:37203]
  sn-glycerol 3-phosphate + octadecanoyl-CoA = 1-octadecanoyl-sn-glycero-3-phosphate + CoA [RHEA:37195]
  1-acyl-sn-glycero-3-phospho-(1'-sn-glycerol) + an acyl-CoA = a 1,2-diacyl-sn-glycero-3-phospho-(1'-sn-glycerol) + CoA [RHEA:33203]
Step 3 of 3: phosphatidate cytidylyltransferase (EC 2.7.7.41). Genes: TAMM41 (A0A6P5DRU5)
  a 1,2-diacyl-sn-glycero-3-phosphate + CTP + H(+) = a CDP-1,2-diacyl-sn-glycerol + diphosphate [RHEA:16229]
Step 3 of 3: phosphatidate cytidylyltransferase (EC 2.7.7.41). Genes: CDS2 (A0A6P5CSC6)
  a 1,2-diacyl-sn-glycero-3-phosphate + CTP + H(+) = a CDP-1,2-diacyl-sn-glycerol + diphosphate [RHEA:16229]
  1-octadecanoyl-2-(9Z,12Z-octadecadienoyl)-sn-glycero-3-phosphate + CTP + H(+) = 1-octadecanoyl-2-(9Z,12Z-octadecadienoyl)-sn-glycero-3-cytidine-5'-diphosphate + diphosphate [RHEA:45660]
  1-hexadecanoyl-2-(5Z,8Z,11Z,14Z-eicosatetraenoyl)-sn-glycero-3-phosphate + CTP + H(+) = 1-hexadecanoyl-2-(5Z,8Z,11Z,14Z-eicosatetraenoyl)-sn-glycero-3-cytidine-5'-diphosphate + diphosphate [RHEA:45652]
  1,2-di-(9Z-octadecenoyl)-sn-glycero-3-phosphate + CTP + H(+) = 1,2-di-(9Z-octadecenoyl)-sn-glycero-3-cytidine-5'-diphosphate + diphosphate [RHEA:45676]
  1-octadecanoyl-2-(9Z-octadecenoyl)-sn-glycero-3-phosphate + CTP + H(+) = 1-octadecanoyl-2-(9Z-octadecenoyl)-sn-glycero-3-cytidine-5'-diphosphate + diphosphate [RHEA:45664]
  1,2-di-(9Z,12Z-octadecadienoyl)-sn-glycero-3-phosphate + CTP + H(+) = 1,2-di-(9Z,12Z-octadecadienoyl)-sn-glycero-3-cytidine-5'-diphosphate + diphosphate [RHEA:45672]
  1-octadecanoyl-2-(4Z,7Z,10Z,13Z,16Z,19Z-docosahexaenoyl)-sn-glycero-3-phosphate + CTP + H(+) = 1-octadecanoyl-2-(4Z,7Z,10Z,13Z,16Z,19Z-docosahexaenoyl)-sn-glycero-3-cytidine-5'-diphosphate + diphosphate [RHEA:45668]
  1-octadecanoyl-2-(5Z,8Z,11Z,14Z-eicosatetraenoyl)-sn-glycero-3-phosphate + CTP + H(+) = 1-octadecanoyl-2-(5Z,8Z,11Z,14Z-eicosatetraenoyl)-sn-glycero-3-cytidine-5'-diphosphate + diphosphate [RHEA:45648]
  1,2-di-(5Z,8Z,11Z,14Z)-eicosatetraenoyl-sn-glycero-3-phosphate + CTP + H(+) = 1,2-di-(5Z,8Z,11Z,14Z-eicosatetraenoyl)-sn-glycero-3-cytidine-5'-diphosphate + diphosphate [RHEA:45656]
